Protein biosynthesis > ribosome biogenesis > small ribosomal subunit (SSU)
Trifolium pratense, MapMan bin assignment (PLAZA 5.0)

Identifier: 17.1.3
Parent bin: Protein biosynthesis > ribosome biogenesis
Child terms with annotated genes: Protein biosynthesis > ribosome biogenesis > small ribosomal subunit (SSU) > SSU proteome (83); Protein biosynthesis > ribosome biogenesis > small ribosomal subunit (SSU) > SSU processome (37)

Protein biosynthesis > ribosome biogenesis > small ribosomal subunit (SSU) > SSU proteome (83):
TPR.G21539 TPR.G36973 TPR.G6671 TPR.G24079 TPR.G543 TPR.G4486 TPR.G20767 TPR.G34658 TPR.G23029 TPR.G9004 TPR.G13841 TPR.G19711 TPR.G2509 TPR.G4725 TPR.G32269 TPR.G1452 TPR.G39887 TPR.G26179 TPR.G21091 TPR.G6702 TPR.G5128 TPR.G197 TPR.G26114 TPR.G20130 TPR.G16446
TPR.G35877 TPR.G1280 TPR.G32183 TPR.G38018 TPR.G38948 TPR.G12932 TPR.G6172 TPR.G37329 TPR.G27731 TPR.G25915 TPR.G17613 TPR.G38791 TPR.G14005 TPR.G31330 TPR.G11654 TPR.G17051 TPR.G31265 TPR.G24825 TPR.G36934 TPR.G18115 TPR.G16654 TPR.G13136 TPR.G32296 TPR.G16526 TPR.G27470
TPR.G24007 TPR.G16350 TPR.G5243 TPR.G37886 TPR.G34736 TPR.G37641 TPR.G16539 TPR.G15342 TPR.G11849 TPR.G21633 TPR.G35515 TPR.G33441 TPR.G36047 TPR.G2610 TPR.G29230 TPR.G25480 TPR.G30252 TPR.G7280 TPR.G22120 TPR.G12911 TPR.G19242 TPR.G12981 TPR.G6714 TPR.G21914 TPR.G11069
TPR.G37373 TPR.G12246 TPR.G26289 TPR.G4907 TPR.G8536 TPR.G32091 TPR.G8729 TPR.G6910

Protein biosynthesis > ribosome biogenesis > small ribosomal subunit (SSU) > SSU processome (37):
TPR.G37778, TPR.G23227, TPR.G37444, TPR.G40409, TPR.G14502, TPR.G8389, TPR.G12554, TPR.G23462, TPR.G37792, TPR.G12983, TPR.G10509, TPR.G11323, TPR.G29907, TPR.G25170, TPR.G9606, TPR.G9511, TPR.G37714, TPR.G4936, TPR.G22288, TPR.G21348, TPR.G30494, TPR.G22970, TPR.G5561, TPR.G1260, TPR.G1178,
TPR.G9666, TPR.G33835, TPR.G36480, TPR.G17934, TPR.G37503, TPR.G34458, TPR.G23804, TPR.G8874, TPR.G28602, TPR.G25179, TPR.G32238, TPR.G36999
